Fatty acid degradation - Faecalitalea cylindroides
KEGG pathway euc00071
Organism: Faecalitalea cylindroides (Prokaryotes > Bacteria > other Bacillota > Faecalitalea)
Projected from a reference pathway through KEGG orthologs, so not all of it need apply to this organism.
Class: Metabolism > Lipid metabolism

[Reactions]
Hexanoyl-CoA => trans-Hex-2-enoyl-CoA. Hexanoyl-CoA + FAD <=> trans-Hex-2-enoyl-CoA + FADH2 (R04751, EC 1.3.8.1). Catalysed by butyryl-CoA dehydrogenase: EC1_11820.
3-Oxohexanoyl-CoA <=> Butanoyl-CoA + Acetyl-CoA. Acetyl-CoA + Butanoyl-CoA <=> CoA + 3-Oxohexanoyl-CoA (R01177, EC 2.3.1.9). Catalysed by acetyl-CoA C-acetyltransferase: EC1_11740, EC1_11810.
Butanoyl-CoA => Crotonoyl-CoA. Butanoyl-CoA + FAD <=> FADH2 + Crotonoyl-CoA (R01175, EC 1.3.8.1). Catalysed by butyryl-CoA dehydrogenase: EC1_11820.
Acetoacetyl-CoA <=> Acetyl-CoA. 2 Acetyl-CoA <=> CoA + Acetoacetyl-CoA (R00238, EC 2.3.1.9). Catalysed by acetyl-CoA C-acetyltransferase: EC1_11740, EC1_11810.
Aldehyde <=> Fatty acid. Aldehyde + NAD+ + H2O <=> Fatty acid + NADH + H+ (R00631, EC 1.2.1.3). Catalysed by aldehyde dehydrogenase (NAD+): EC1_04020.
